Naphthalene degradation - Agrilutibacter terrestris
KEGG pathway lsx00626
Organism: Agrilutibacter terrestris (Prokaryotes > Bacteria > other Gammaproteobacteria > Agrilutibacter)
Genes are placed on KEGG's reference pathway by orthology. The organism may not use every step.
Class: Metabolism > Xenobiotics biodegradation and metabolism

Reactions:
  1-Hydroxymethylnaphthalene => 1-Naphthaldehyde. 1-Hydroxymethylnaphthalene + NAD+ <=> 1-Naphthaldehyde + NADH + H+ (R06917, EC 1.1.1.1). Catalysed by S-(hydroxymethyl)glutathione dehydrogenase / alcohol dehydrogenase: H8B22_11235.
  (2-Naphthyl)methanol => 2-Naphthaldehyde. (2-Naphthyl)methanol + NAD+ <=> 2-Naphthaldehyde + NADH + H+ (R06927, EC 1.1.1.1). Catalysed by S-(hydroxymethyl)glutathione dehydrogenase / alcohol dehydrogenase: H8B22_11235.

Compounds on the reference map, across all species:
Catechol; Succinyl-CoA; 2,5-Dihydroxybenzoate; Salicylate; Naphthalene; (2-Naphthyl)methanol; 2,3-Dihydroxytoluene; Naphthalene-1,2-diol; 1-Hydroxy-2-naphthoate; cis-1,2-Dihydronaphthalene-1,2-diol; Salicylaldehyde; trans-o-Hydroxybenzylidenepyruvate; 2-Hydroxychromene-2-carboxylate; 4-Methylcatechol; 1-Methylnaphthalene; cis-1,2-Dihydroxy-1,2-dihydro-8-methylnaphthalene; 1,2-Dihydroxy-8-methylnaphthalene; 2-Hydroxy-8-methylchromene-2-carboxylate; 2-Hydroxy-3-methylbenzalpyruvate; 3-Methylsalicylaldehyde; 3-Methylsalicylate; 1-Hydroxymethylnaphthalene; 1-Naphthaldehyde; 1-Naphthoic acid; cis-1,2-Dihydroxy-1,2-dihydro-8-carboxynaphthalene; 1,2-Dihydroxy-8-carboxynaphthalene; 2-Carboxy-2-hydroxy-8-carboxychromene; 2-Hydroxy-3-carboxybenzalpyruvate; 3-Formylsalicylic acid; 2-Hydroxyisophthalic acid; 2-Methylnaphthalene; 2-Naphthaldehyde; 4-Formylsalicylic acid; 2-Naphthoic acid; cis-1,2-Dihydroxy-1,2-dihydro-7-methylnaphthalene; 4-Methylsalicylate; cis-1,2-Dihydroxy-1,2-dihydro-7-hydroxymethylnaphthalene; 1,2-Dihydroxy-7-hydroxymethylnaphthalene; 2-Hydroxy-7-hydroxymethylchromene-2-carboxylate; 2-Hydroxy-4-hydroxymethylbenzalpyruvate; 4-Hydroxymethylsalicylaldehyde; 4-Hydroxymethylsalicylate; 4-Hydroxymethylcatechol; 5,6,7,8-Tetrahydro-2-naphthoic acid; cis-2-Carboxycyclohexyl-acetic acid; Decahydro-2-naphthoic acid; Tetralin; 2-Naphtylmethylsuccinic acid; Naphthyl-2-methyl-succinyl-CoA; Naphthyl-2-methylene-succinyl-CoA; Naphthyl-2-hydroxymethyl-succinyl CoA; Naphthyl-2-oxomethyl-succinyl-CoA; 2-Naphthoyl-CoA; 1,6-Naphthalenedisulfonic acid; 2,6-Naphthalenedisulfonic acid; 1,2-Dihydroxynaphthalene-6-sulfonate; (Z)-4-(2-Hydroxy-5-sulfonatophenyl)-2-oxo-3-butenoate; 5-Sulfosalicylate; 1-Naphthalenesulfonic acid; 2-Naphthalenesulfonic acid

Related pathways:
  Tyrosine metabolism; Benzoate degradation; Xylene degradation
